Organism: Streptomyces antimycoticus. Proteins placed by automatic annotation (unreviewed entries).

Sub-pathway: carbamoyl phosphate from L-arginine
Step 1 of 2: arginine deiminase (EC 3.5.3.6). Genes: arcA (SANT12839_069680, A0A4D4KH32)
  L-arginine + H2O = L-citrulline + NH4(+) [RHEA:19597]

Pathway: L-arginine degradation via ADI pathway (amino-acid degradation) in Streptomyces antimycoticus.
